A KEGG organism pathway
Organism: Microbacterium plantarum (Prokaryotes > Bacteria > Actinomycetota > Microbacterium)
The steps and any description are KEGG's general ones. This genome's genes are matched to them by orthology.

Reactions:
- L-Selenocysteine => L-Alanine + Hydrogen selenide. L-Selenocysteine + Reduced acceptor <=> Hydrogen selenide + L-Alanine + Acceptor (R03599, EC 4.4.1.16). Catalysed by cysteine desulfurase / selenocysteine lyase: VC184_00795.
- L-Selenocysteine => L-Selenocystathionine. O-Phosphorylhomoserine + L-Selenocysteine <=> L-Selenocystathionine + Orthophosphate (R04944, EC 2.5.1.48). Catalysed by cystathionine gamma-synthase: VC184_03090.
- L-Selenocystathionine => Selenohomocysteine. L-Selenocystathionine + H2O <=> Selenohomocysteine + Ammonia + Pyruvate (R04941, EC 4.4.1.13). Catalysed by cysteine-S-conjugate beta-lyase: VC184_05740.
- Selenohomocysteine => L-Selenomethionine. Selenohomocysteine + 5-Methyltetrahydropteroyltri-L-glutamate <=> L-Selenomethionine + Tetrahydropteroyltri-L-glutamate (R09365, EC 2.1.1.14). Catalysed by 5-methyltetrahydropteroyltriglutamate--homocysteine methyltransferase: VC184_06550.
- L-Selenomethionine => Selenomethionyl-tRNA(Met). ATP + L-Selenomethionine + tRNA(Met) <=> AMP + Diphosphate + Selenomethionyl-tRNA(Met) (R04773, EC 6.1.1.10). Catalysed by methionyl-tRNA synthetase: metG (VC184_08955).
- L-Selenocysteine => L-Selenocystathionine. O-Succinyl-L-homoserine + L-Selenocysteine <=> L-Selenocystathionine + Succinate (R04946, EC 2.5.1.48). Catalysed by cystathionine gamma-synthase: VC184_03090.
- Selenite => Hydrogen selenide. Hydrogen selenide + 3 NADP+ + 3 H2O <=> Selenite + 3 NADPH + 5 H+ (R03596, EC 1.8.1.9). Catalysed by thioredoxin reductase (NADPH): trxB (VC184_00255), trxB (VC184_16280).
- Methylselenic acid => Methaneselenol. 2 NADPH + 2 H+ + Methylselenic acid <=> 2 NADP+ + 2 H2O + Methaneselenol (R09372, EC 1.8.1.9). Catalysed by thioredoxin reductase (NADPH): trxB.

Compounds on the reference map, across all species:
Protein; L-Alanine; Hydrogen selenide; Dimethyl selenide; Selenophosphoric acid; L-Selenomethionine; Selenomethionyl-tRNA(Met); Selenite; Adenylyl selenate; L-Selenocysteine; Se-Methyl-L-selenocysteine; Se-Methylselenomethionine; gamma-Glutamyl-Se-methylselenocysteine; Selenate; Selenohomocysteine; L-Selenocystathionine; Methaneselenol; L-Seryl-tRNA(Sec); L-Selenocysteinyl-tRNA(Sec); O-Phosphoseryl-tRNA(Sec); Selenodiglutathione; Glutathioselenol; Trimethylselenonium; 1-Methylseleno-N-acetyl-D-galactosamine; Methylselenic acid; Methylselenopyruvate; Methylselenocysteine Se-oxide

Name of this pathway: Selenocompound metabolism - Microbacterium plantarum
KEGG pathway mpln00450
Class: Metabolism > Metabolism of other amino acids
